A KEGG organism pathway
Organism: Saimiri boliviensis boliviensis (Bolivian squirrel monkey) (Eukaryotes > Animals > Mammals > Primates)
Derived from the reference map by orthology, which does not show that the pathway is active here.

Genes:
* IDE (101050161): insulin-degrading enzyme isoform X1 [K01408; EC 3.4.24.56]
* TNFRSF14 (101029518): tumor necrosis factor receptor superfamily member 14 isoform X1 [K05152]
* PVRL1 (101042748): nectin-1 isoform X1 [K06081]
* ITGA5 (101043820): integrin alpha-5 [K06484]
* ITGB3 (101049562): integrin beta-3 isoform X1 [K06493]
* PVRL2 (101042126): nectin-2 [K06531]
* IGF2R (101041450): cation-independent mannose-6-phosphate receptor [K06564]

This pathway is Virion - Herpesvirus - Saimiri boliviensis boliviensis (Bolivian squirrel monkey).
KEGG pathway sbq03266
Class: Genetic Information Processing > Information processing in viruses
